Organism: Arthrobacter psychrochitiniphilus. Proteins placed by automatic annotation (unreviewed entries).

Member: tRNA-guanosine(34) preQ1 transglycosylase (EC 2.4.2.29). Genes: tgt (CVS29_04040, A0A2V3DTQ7)
  7-aminomethyl-7-carbaguanine + guanosine(34) in tRNA = 7-aminomethyl-7-carbaguanosine(34) in tRNA + guanine [RHEA:24104]

Pathway: tRNA-queuosine biosynthesis (trna modification) in Arthrobacter psychrochitiniphilus.
